Organism: Leptotrichia buccalis C-1013-b. Proteins placed by automatic annotation (unreviewed entries).

Sub-pathway: glycine from L-serine
Step 1 of 1: glycine hydroxymethyltransferase (EC 2.1.2.1). Genes: glyA (Lebu_1375, C7NAS9)
  (6R)-5,10-methylene-5,6,7,8-tetrahydrofolate + glycine + H2O = (6S)-5,6,7,8-tetrahydrofolate + L-serine [RHEA:15481]

Pathway: glycine biosynthesis (amino-acid biosynthesis) in Leptotrichia buccalis C-1013-b.
